ROBO4
Organism: Homo sapiens
Evidence: text mining, prediction, high-throughput screens or automatic expansion of pathway diagrams; not curated as such by hand
Identifier: Q8WZ75
Protein name: Roundabout homolog 4

Text-mined or predicted regulation:
- GABPA (GA-binding protein alpha chain) induces transcription of ROBO4 [GEREDB; PMID 19421232]
- SOX17 (Transcription factor SOX-17) induces transcription of ROBO4 [ExTRI; PMID 21730073]
- SP1 (Transcription factor Sp1) induces transcription of ROBO4 [ExTRI; PMID 24989473]
- Transcription factors without a cited paper, each regulates transcription of ROBO4: CTCF, EGR1, STAT1 [PAZAR, DoRothEA confidence D]; FOS [ENCODE-proximal]; GATA2 [ARACNe-GTEx, ENCODE-proximal, PAZAR, DoRothEA confidence D]